Pathway: mTOR signaling pathway - Aricia agestis (brown argus)
KEGG pathway aage04150
Organism: Aricia agestis (brown argus) (Eukaryotes > Animals > Insects > Lepidoptera)
The steps and any description are KEGG's general ones. This genome's genes are matched to them by orthology.
Class: Environmental Information Processing > Signal transduction

## Interactions and regulation (reference wiring, genes placed by orthology)
* Key: -> activation, -| inhibition, => induced expression, =| repressed expression, --- binding, -+- dissociation, ..> indirect effect, -/- lost interaction, ... state change.
* mio group (mio, Nup44A, Wdr24, Wdr59, Sec13) -| Iml1 group (Iml1, Nprl3, 121739189 [NPRL2], 121732884 [NPRL2])
* Iml1 group -| RagA-B
* RagA-B --- RagC-D
* mnd/gb/JhI-21 --- CD98hc
* AMP -> AMPKalpha
* AMPKalpha -> the complex of Tsc1/gig + TBC1d7 (phosphorylation)
* AMPKalpha -| mTor/TOR1 (phosphorylation)
* the complex of Tsc1/gig + TBC1d7 -| Rheb
* Rheb -> mTor/TOR1
* mTor/TOR1 --- Lst8; raptor; Tti1
* mTor/TOR1 -> CLIP-190; Lpin; S6k (phosphorylation)
* mTor/TOR1 -| Atg1 (phosphorylation)
* S6k -> eIF4B; RpS6 (phosphorylation)
* the complex of Lkb1 + Stlk + Mo25 -> AMPKalpha (phosphorylation)
* 121735587 [SLC38A9] -> Lamtor2 group (Lamtor2, Lamtor3, Lamtor4, Lamtor5)
* Lamtor2 group -> the complex of RagA-B + RagC-D
* the complex of RagA-B + RagC-D -> mTor/TOR1
* Vha55 group (Vha55, Vha44, Vha26, Vha14-1, Vha13, VhaSFD, 121734817 [ATPeV1A], 121734227 [ATPeV1D], 121735084 [ATPeV1D]) -> Lamtor2 group
* 121730905 [FNIP2] --- BHD
* the complex of BHD + 121730905 [FNIP2] -> the complex of RagA-B + RagC-D
* Skp2 -| RagA-B (ubiquitination)
* wg group (wg, Wnt6, Wnt2, Wnt4, Wnt10, 121727627 [WNT4], 121727708 [WNT5], 121729515 [WNT11]) -> the complex of fz/fz4/fz2 + arr
* the complex of fz/fz4/fz2 + arr -> dsh
* dsh -| sgg
* sgg -> the complex of Tsc1/gig + TBC1d7 (phosphorylation)
* fz/fz4/fz2 --- arr
* IKKbeta -| the complex of Tsc1/gig + TBC1d7 (phosphorylation)
* Pten -| Phosphatidylinositol-3,4,5-trisphosphate (phosphorylation)
* Phosphatidylinositol-3,4,5-trisphosphate -> Pdk1
* Pdk1 -> Akt (phosphorylation)
* Akt -| the complex of Tsc1/gig + TBC1d7 (phosphorylation)
* 121726771 [INS]/121728819 [INS]/121732858 [INS] -> InR
* InR -> drk; chico
* drk -> Sos
* Sos -> Ras85D
* Ras85D -> raf
* raf -> Dsor1 (phosphorylation)
* Dsor1 -> rl (phosphorylation)
* rl -> S6kII (phosphorylation)
* rl -| the complex of Tsc1/gig + TBC1d7 (phosphorylation)
* S6kII -| the complex of Tsc1/gig + TBC1d7 (phosphorylation)
* chico -> Pi3K92E/Pi3K21B (phosphorylation)
* Pi3K92E/Pi3K21B -> Phosphatidylinositol-3,4,5-trisphosphate
* Pi3K92E/Pi3K21B -> mTor/TOR1 (phosphorylation)
* mTor/TOR1 --- rictor
* mTor/TOR1 -> Rho1; Pkc53E (phosphorylation)
* rictor --- Sin1
* S6k -| chico (phosphorylation)

## Genes
* mnd (121733367): large neutral amino acids transporter small subunit 1 [K13780]
* gb (121739037): Y+L amino acid transporter 2 [K13780]
* JhI-21 (121739854): large neutral amino acids transporter small subunit 2 [K13780]
* CD98hc (121725898): uncharacterized protein LOC121725898 isoform X1 [K06519]
* 121735587: sodium-coupled neutral amino acid transporter 9 homolog isoform X1 [K14995]
* 121734817: V-type proton ATPase catalytic subunit A [K02145; EC 7.1.2.2]
* Vha55 (121737600): V-type proton ATPase subunit B [K02147]
* Vha44 (121727575): V-type proton ATPase subunit C isoform X1 [K02148]
* 121734227: V-type proton ATPase subunit D-like [K02149]
* 121735084: V-type proton ATPase subunit D [K02149]
* Vha26 (121736172): V-type proton ATPase subunit E [K02150]
* Vha14-1 (121727152): V-type proton ATPase subunit F [K02151]
* Vha13 (121728333): V-type proton ATPase subunit G [K02152]
* VhaSFD (121735713): V-type proton ATPase subunit H isoform X1 [K02144]
* Lamtor2 (121732546): ragulator complex protein LAMTOR2 homolog [K20398]
* Lamtor3 (121735507): ragulator complex protein LAMTOR3 homolog [K04370]
* Lamtor4 (121733401): ragulator complex protein LAMTOR4 homolog [K20399]
* Lamtor5 (121738589): ragulator complex protein LAMTOR5 [K16344]
* BHD (121739273): folliculin [K09594]
* 121730905: folliculin-interacting protein 2 isoform X1 [K20401]
* RagA-B (121729576): ras-related GTP-binding protein A [K16185]
* RagC-D (121730585): ras-related GTP-binding protein C [K16186]
* mio (121733295): GATOR complex protein MIOS [K20407]
* Nup44A (121737083): nucleoporin SEH1 [K14299]
* Wdr24 (121733358): GATOR complex protein WDR24 [K20408]
* Wdr59 (121734371): GATOR complex protein WDR59 [K20409]
* Sec13 (121725838): protein SEC13 homolog [K14004]
* Iml1 (121731985): GATOR complex protein Iml1 isoform X1 [K20404]
* 121739189: GATOR complex protein NPRL2-like [K20405]
* 121732884: GATOR complex protein NPRL2-like [K20405]
* Nprl3 (121734637): GATOR complex protein NPRL3 [K20406]
* Skp2 (121736555): S-phase kinase-associated protein 2 [K03875]
* raptor (121732708): regulatory-associated protein of mTOR isoform X1 [K07204]
* mTor (121735265): serine/threonine-protein kinase mTOR [K07203; EC 2.7.11.1]
* TOR1 (121735464): serine/threonine-protein kinase mTOR-like [K07203; EC 2.7.11.1]
* Lst8 (121733302): target of rapamycin complex subunit lst8 [K08266]
* Tti1 (121740232): TELO2-interacting protein 1 homolog [K20403]
* CLIP-190 (121731629): restin homolog isoform X1 [K10421]
* Lpin (121730110): phosphatidate phosphatase LPIN2 isoform X1 [K15728; EC 3.1.3.4]
* Atg1 (121733444): serine/threonine-protein kinase unc-51 isoform X1 [K08269; EC 2.7.11.1]
* 121730834: eukaryotic translation initiation factor 4E1-like [K03259]
* 121730836: eukaryotic translation initiation factor 4E1-like [K03259]
* eIF4EHP (121725548): eukaryotic translation initiation factor 4E type 2 isoform X1 [K03259]
* S6k (121731748): ribosomal protein S6 kinase beta-2 [K04688; EC 2.7.11.1]
* eIF4B (121725409): eukaryotic translation initiation factor 4B isoform X1 [K03258]
* RpS6 (121734326): 40S ribosomal protein S6 [K02991]
* Stlk (121739943): STE20-related kinase adapter protein alpha isoform X1 [K08271]
* Lkb1 (121731373): serine/threonine-protein kinase STK11 [K07298; EC 2.7.11.1]
* Mo25 (121727905): protein Mo25 [K08272]
* AMPKalpha (121727639): 5'-AMP-activated protein kinase catalytic subunit alpha-2 [K07198; EC 2.7.11.31]
* Tsc1 (121726427): hamartin [K07206]
* gig (121732331): tuberin isoform X1 [K07207]
* TBC1d7 (121737595): TBC1 domain family member 7 [K20396]
* Rheb (121730850): GTP-binding protein Rheb homolog [K07208]
* wg (121740008): protein Wnt-1 [K03209]
* 121727627: protein Wnt-1-like [K00408]
* 121727708: protein Wnt-5b-like [K00444]
* Wnt6 (121730364): protein Wnt-6 [K00445]
* Wnt2 (121728035): protein Wnt-2-like [K00572]
* Wnt4 (121728638): protein Wnt-4 [K01064]
* Wnt10 (121726769): protein Wnt-10b [K01357]
* 121729515: protein Wnt-11b-like [K01384]
* fz (121740529): frizzled-7 [K02432]
* fz4 (121735297): frizzled-4 [K02354]
* fz2 (121738934): frizzled-2 [K02375]
* arr (121728839): low-density lipoprotein receptor-related protein 6 [K03068]
* dsh (121725736): segment polarity protein dishevelled isoform X1 [K02353]
* sgg (121734914): glycogen synthase kinase-3 beta-like isoform X1 [K03083; EC 2.7.11.26]
* IKKbeta (121734780): inhibitor of nuclear factor kappa-B kinase subunit alpha [K07209; EC 2.7.11.10]
* 121726771: bombyxin G-1-like [K04526]
* 121728819: insulin-related peptide 2-like [K04526]
* 121732858: insulin-related peptide 4-like [K04526]
* InR (121730475): insulin-like receptor isoform X1 [K04527; EC 2.7.10.1]
* drk (121732814): growth factor receptor-bound protein 2 [K04364]
* Sos (121727384): protein son of sevenless isoform X1 [K03099]
* Ras85D (121734216): GTPase HRas [K07827]
* raf (121729249): raf homolog serine/threonine-protein kinase Raf [K04365; EC 2.7.11.1]
* Dsor1 (121734107): dual specificity mitogen-activated protein kinase kinase dSOR1 isoform X1 [K04368; EC 2.7.12.2]
* rl (121732081): mitogen-activated protein kinase ERK-A [K04371; EC 2.7.11.24]
* S6kII (121733635): ribosomal protein S6 kinase 2 beta isoform X1 [K04373; EC 2.7.11.1]
* chico (121735233): actin cytoskeleton-regulatory complex protein PAN1 isoform X1 [K16172]
* Pi3K21B (121739614): phosphatidylinositol 3-kinase regulatory subunit gamma [K02649]
* Pi3K92E (121732034): phosphatidylinositol 4,5-bisphosphate 3-kinase catalytic subunit delta isoform [K00922; EC 2.7.1.153]
* Pten (121735168): phosphatidylinositol 3,4,5-trisphosphate 3-phosphatase and dual-specificity protein phosphatase PTEN isoform X1 [K01110; EC 3.1.3.16, 3.1.3.48, 3.1.3.67]
* Pdk1 (121738312): 3-phosphoinositide-dependent protein kinase 1 [K06276; EC 2.7.11.1]
* Akt (121734754): RAC serine/threonine-protein kinase [K04456; EC 2.7.11.1]
* Sin1 (121729930): stress-activated map kinase-interacting protein 1 [K20410]
* rictor (121731370): rapamycin-insensitive companion of mTOR [K08267]
* Rho1 (121737064): ras-like GTP-binding protein Rho1 isoform X1 [K04513]
* Pkc53E (121732852): protein kinase C, brain isozyme [K02677; EC 2.7.11.13]
